# Coenzyme metabolism > NAD/NADP biosynthesis > de-novo pathway > quinolinate synthase

Organism: Anthoceros agrestis
Source: MapMan bin assignment (PLAZA 5.0)

Genes assigned to this bin (1):
- AagrBONN_evm.TU.Sc2ySwM_368.2356

Identifier: 7.9.1.2
Parent bin: Coenzyme metabolism > NAD/NADP biosynthesis > de-novo pathway
